IMP biosynthesis via de novo pathway in Segatella copri DSM 18205

Class: Purine metabolism. Proteins placed by automatic annotation (unreviewed entries).

Sub-pathway: N(1)-(5-phospho-D-ribosyl)glycinamide from 5-phospho-alpha-D-ribose 1-diphosphate
Step 1 of 2: amidophosphoribosyltransferase (EC 2.4.2.14). Genes: PREVCOP_04209 (D1PAI4)
  5-phospho-beta-D-ribosylamine + L-glutamate + diphosphate = 5-phospho-alpha-D-ribose 1-diphosphate + L-glutamine + H2O [RHEA:14905]
Step 2 of 2: phosphoribosylamine--glycine ligase (EC 6.3.4.13). Genes: purD (PREVCOP_05028, D1PCU3)
  5-phospho-beta-D-ribosylamine + glycine + ATP = N(1)-(5-phospho-beta-D-ribosyl)glycinamide + ADP + phosphate + H(+) [RHEA:17453]

Sub-pathway: N(2)-formyl-N(1)-(5-phospho-D-ribosyl)glycinamide from N(1)-(5-phospho-D-ribosyl)glycinamide (formate route)
Step 1 of 1: phosphoribosylglycinamide formyltransferase 2 (EC 6.3.1.21). Genes: purT (PREVCOP_05058, D1PCX3)
  N(1)-(5-phospho-beta-D-ribosyl)glycinamide + formate + ATP = N(2)-formyl-N(1)-(5-phospho-beta-D-ribosyl)glycinamide + ADP + phosphate + H(+) [RHEA:24829]

Sub-pathway: 5-amino-1-(5-phospho-D-ribosyl)imidazole from N(2)-formyl-N(1)-(5-phospho-D-ribosyl)glycinamide
Step 1 of 2: phosphoribosylformylglycinamidine synthase (EC 6.3.5.3). Genes: purL (PREVCOP_05841, D1PF34)
  N(2)-formyl-N(1)-(5-phospho-beta-D-ribosyl)glycinamide + L-glutamine + ATP + H2O = 2-formamido-N(1)-(5-O-phospho-beta-D-ribosyl)acetamidine + L-glutamate + ADP + phosphate + H(+) [RHEA:17129]
Step 2 of 2: phosphoribosylformylglycinamidine cyclo-ligase (EC 6.3.3.1). Genes: PREVCOP_04521 (D1PBE2)
  2-formamido-N(1)-(5-O-phospho-beta-D-ribosyl)acetamidine + ATP = 5-amino-1-(5-phospho-beta-D-ribosyl)imidazole + ADP + phosphate + H(+) [RHEA:23032]

Sub-pathway: 5-amino-1-(5-phospho-D-ribosyl)imidazole-4-carboxylate from 5-amino-1-(5-phospho-D-ribosyl)imidazole (N5-CAIR route)
Step 2 of 2: 5-(carboxyamino)imidazole ribonucleotide mutase (EC 5.4.99.18). Genes: purE (PREVCOP_05557, D1PEA9)
  5-carboxyamino-1-(5-phospho-D-ribosyl)imidazole + H(+) = 5-amino-1-(5-phospho-D-ribosyl)imidazole-4-carboxylate [RHEA:13193]

Sub-pathway: 5-amino-1-(5-phospho-D-ribosyl)imidazole-4-carboxamide from 5-amino-1-(5-phospho-D-ribosyl)imidazole-4-carboxylate
Step 1 of 2: phosphoribosylaminoimidazolesuccinocarboxamide synthase (EC 6.3.2.6). Genes: purC (PREVCOP_04524, D1PBE5)
  5-amino-1-(5-phospho-D-ribosyl)imidazole-4-carboxylate + L-aspartate + ATP = (2S)-2-[5-amino-1-(5-phospho-beta-D-ribosyl)imidazole-4-carboxamido]succinate + ADP + phosphate + 2 H(+) [RHEA:22628]
Step 2 of 2: adenylosuccinate lyase (EC 4.3.2.2). Genes: purB (PREVCOP_05643, D1PEJ5)
  (2S)-2-[5-amino-1-(5-phospho-beta-D-ribosyl)imidazole-4-carboxamido]succinate = 5-amino-1-(5-phospho-beta-D-ribosyl)imidazole-4-carboxamide + fumarate [RHEA:23920]
  N(6)-(1,2-dicarboxyethyl)-AMP = fumarate + AMP [RHEA:16853]
